Organism: Cenchrus purpureus
Source: MapMan bin assignment (PLAZA 5.0)

Genes assigned to this bin (1):
- GWHGAORA028230

MapMan bin: Vesicle trafficking > post-Golgi trafficking > vesicle tethering > GARP/EARP complexes > EARP-specific component Syndetin-like
Identifier: 22.3.4.8.5
Parent bin: Vesicle trafficking > post-Golgi trafficking > vesicle tethering > GARP/EARP complexes
